Uracil degradation via oxidative pathway in Nocardioides zeae

Class: Pyrimidine metabolism. Proteins placed by automatic annotation (unreviewed entries).

Sub-pathway: malonate and urea from uracil
Step 2 of 3: barbiturase (EC 3.5.2.1). Genes: G3T38_04335 (A0A6P0HGW4)
  barbiturate + H2O = 3-oxo-3-ureidopropanoate [RHEA:18653]
